Tetrahydrofolylpolyglutamate biosynthesis in Amniculicola lignicola CBS 123094

Class: Cofactor biosynthesis. Proteins placed by automatic annotation (unreviewed entries).

Member: tetrahydrofolate synthase (EC 6.3.2.17). Genes: P154DRAFT_466350 (A0A6A5WHE9), P154DRAFT_552229 (A0A6A5WR97)
  (6S)-5,6,7,8-tetrahydrofolyl-(gamma-L-Glu)(n) + L-glutamate + ATP = (6S)-5,6,7,8-tetrahydrofolyl-(gamma-L-Glu)(n+1) + ADP + phosphate + H(+) [RHEA:10580]
Other members. Genes: P154DRAFT_430611 (A0A6A5WLZ8)
